Ubiquinone and other terpenoid-quinone biosynthesis in unclassified Agathobaculum (metagenomic species pangenome msp_1017)
Subsystem of Gut microbiome atlas model msp_1017, a genome-scale metabolic model of unclassified Agathobaculum (metagenomic species pangenome msp_1017). It holds 3 reactions.
The model file names no subsystems; reactions are grouped by the subsystem or pathway that their identifiers have in BiGG, VMH, KEGG or MetaCyc, so a group may be only a fragment of its pathway.

reaction | equation | compartment | EC | gene rule | PMID
L-Tyrosine:2-oxoglutarate aminotransferase | 2-Oxoglutarate + L-Tyrosine <-> L-Glutamate + p-hydroxyphenylpyruvate | cytosol | 2.6.1.1, 2.6.1.1, 2.6.1.9, 2.6.1.5, 2.6.1.57, 2.6.1.9 | - | -
4-Hydroxyphenylpyruvate:oxygen oxidoreductase | O2 + p-hydroxyphenylpyruvate -> CO2 + Homogentisate | cytosol | 1.13.11.27 | - | -
2-succinyl-5-enolpyruvyl-6-hydroxy-3-cyclohexene-1-carboxylate | 2-Oxoglutarate + H+ + Isochorismate -> CO2 + 2-Succinyl-5-enolpyruvyl-6-hydroxy-3-cyclohexene-1-carboxylate | cytosol | 2.2.1.9 | - | -